EMBL GEMs Mycobacterium longobardum DSM 45394: Reactions with no subsystem
Organism: Mycobacterium longobardum DSM 45394
17 reactions and 11 genes.

reaction | equation | compartment | EC | gene rule | PMID
Arsenate reductase (thioredoxin) | Arsenate + Reduced thioredoxin -> Arsenite + H2O + Oxidized thioredoxin | cytosol | 1.20.4.4 | WP_007170249.1 | -
4 carboxymuconolactone decarboxylase | 4-Carboxymuconolactone -> CO2 + H+ + 5-Oxo-4,5-dihydrofuran-2-acetate | cytosol | 4.1.1.44 | WP_085264665.1 | -
3 hydroxyacyl CoA dehydratase  3 hydroxydodecanoyl CoA | (S)-3-Hydroxydodecanoyl-CoA <-> H2O + Trans Dodec 2 enoyl CoA | cytosol | - | WP_085263192.1 or WP_085264616.1 | -
Acetohydroxy acid isomeroreductase | (S)-2-Acetolactate + H+ + NADPH -> (R)-2,3-Dihydroxy-3-methylbutanoate + NADP+ | cytosol | 1.1.1.86 | WP_085264505.1 | -
3-ketoacyl-CoA thiolase | 3-Oxohexanoyl-CoA + CoA -> Acetyl-CoA + Butanoyl-CoA | cytosol | 2.3.1.9 | WP_085262840.1 or WP_085265799.1 | -
Hydroxymethylglutaryl CoA synthase (ir) | Acetoacetyl-CoA + Acetyl-CoA + H2O -> CoA + H+ + Hydroxymethylglutaryl CoA | cytosol | 2.3.3.10 | - | -
3-ketoacyl-CoA thiolase | 3-Oxooctanoyl-CoA + CoA -> Acetyl-CoA + Hexanoyl-CoA (n-C6:0CoA) | cytosol | 2.3.1.9 | WP_085262840.1 or WP_085265799.1 | -
3-ketoacyl-CoA thiolase | 3-Oxodecanoyl-CoA + CoA -> Acetyl-CoA + Octanoyl-CoA (n-C8:0CoA) | cytosol | 2.3.1.9 | WP_085262840.1 or WP_085265799.1 | -
3-ketoacyl-CoA thiolase | 3-Oxododecanoyl-CoA + CoA -> Acetyl-CoA + Decanoyl-CoA (n-C10:0CoA) | cytosol | 2.3.1.9 | WP_085262840.1 or WP_085265799.1 | -
3-ketoacyl-CoA thiolase | 3-Oxotetradecanoyl-CoA + CoA -> Acetyl-CoA + Dodecanoyl-CoA (n-C12:0CoA) | cytosol | 2.3.1.9 | WP_085262840.1 or WP_085265799.1 | -
3-ketoacyl-CoA thiolase | 3-Oxohexadecanoyl-CoA + CoA -> Acetyl-CoA + Tetradecanoyl-CoA (n-C14:0CoA) | cytosol | 2.3.1.9 | WP_085262840.1 or WP_085265799.1 | -
Nicotinate phosphoribosyltransferase | Nicotinate D-ribonucleotide + Diphosphate <-> H+ + Nicotinate + 5-Phospho-alpha-D-ribose 1-diphosphate | cytosol | - | WP_085265279.1 | -
OP4ENH3 | H2O + 2-Oxopent-4-enoate -> 4-Hydroxy-2-oxopentanoate | cytosol | 4.2.1.80 | WP_085264590.1 | -
Phosphoglycerate mutase | 3-Phospho-D-glycerate <-> D-Glycerate 2-phosphate | cytosol | 5.4.2.12 | WP_085263970.1 | -
PPGKr | D-Glucose 6-phosphate + H2O -> D-Glucose + Phosphate | cytosol | 3.1.3.9 | WP_085263658.1 | -
SCYSSL | 2 Reduced glutathione + S-Sulfo-L-cysteine <-> L-Cysteine + Oxidized glutathione + H+ + Sulfite | cytosol | - | - | -
Biomass reaction | 0.000215957 10-Formyltetrahydrofolate + 0.497466 L-Alanine + 0.000215957 S-Adenosyl-L-methionine + 0.286451 L-Arginine + 0.233442 L-Asparagine + 0.233442 L-Aspartate + 52.4155 ATP + 0.00504062 Calcium + 0.00504062 Chloride + 0.000557809 CoA + 9.68419e-05 Co2+ + 0.129292 CTP + 0.000686609 Cu2+ + 0.0886878 L-Cysteine + 0.0253397 DATP + 0.0261638 DCTP + 0.0261638 DGTP + 0.0253397 DTTP + 0.000215957 FAD + 0.00650293 Fe2+ + 0.00756142 Fe3+ + 0.254849 L-Glutamine + 0.254849 L-Glutamate + 0.59329 Glycine + 0.208303 GTP + 47.0666 H2O + 0.0917461 L-Histidine + 0.281354 L-Isoleucine + 0.189029 Potassium + 0.436303 L-Leucine + 0.332324 L-Lysine + 0.148832 L-Methionine + 0.00840103 Magnesium + 0.000215957 5,10-Methylenetetrahydrofolate + 0.000669178 Mn2+ + 9.68419e-05 Menaquinol 8 + 0.00177318 NAD+ + 0.000432883 NADP+ + 0.179414 L-Phenylalanine + 0.214074 L-Proline + 0.000215957 Pyridoxal 5'-phosphate + 0.000215957 Riboflavin + 0.208977 L-Serine + 0.004201 Sulfate + 0.000215957 5,6,7,8-Tetrahydrofolate + 0.000215957 Thiamine diphosphate + 0.245675 L-Threonine + 0.0550478 L-Tryptophan + 0.133541 L-Tyrosine + 0.0968419 Undecaprenyl-diphospho-N-acetylmuramoyl-(N-acetylglucosamine)-L-ala-D-glu-meso-2,6-diaminopimeloyl-D-ala-D-ala + 0.139553 UTP + 0.409798 L-Valine + 0.000330231 Zinc -> 52.2462 ADP + 52.2462 H+ + 52.242 Phosphate + 0.749462 Diphosphate | cytosol | - | - | -

Genes: WP_007170249.1, WP_085264665.1, WP_085263192.1, WP_085264616.1, WP_085264505.1, WP_085262840.1, WP_085265799.1, WP_085265279.1, WP_085264590.1, WP_085263970.1, WP_085263658.1